Ruta metabólica (PW124204)

Organism: Homosapiens
Category: Metabolic

Reactions among these elements:
1. 	 3,5,7,9,11,13,15-Heptaoxo-hexadecanoyl-[acp] <=> 7,9,12-Octaketide intermediate 1; catalysed by ketoreductase 
2. 	 3,5,7,9,11,13,15-Heptaoxo-hexadecanoyl-[acp] <=>  7,9,12-Octaketide intermediate 1; catalysed by ketoreductase 

Proteins:
5'-nucleotidase; Ketoreductase

Genes in the diagram:
SLINC_6892

Compounds and other labels in the diagram:
	 3,5,7,9,11,13,15-Heptaoxo-hexadecanoyl-[acp]; 7,9,12-Octaketide intermediate 1; tRNA(Ala)